Nutrient uptake > nitrogen assimilation > ammonium assimilation > glutamate synthase activities > Fd-dependent glutamate synthase (Fd-GOGAT)
Marchantia polymorpha, MapMan bin assignment (MapMan store resource 538)

Identifier: 25.1.4.2.1
Parent bin: Nutrient uptake > nitrogen assimilation > ammonium assimilation > glutamate synthase activities

Genes assigned to this bin (1):
- mapoly0023s0027
